Folate transport and metabolism - Pyrenophora teres
KEGG pathway pte04981
Organism: Pyrenophora teres (Eukaryotes > Fungi > Ascomycetes > Dothideomycetes)
Genes are placed on KEGG's reference pathway by orthology. The organism may not use every step.
Class: Organismal Systems > Digestive system

Genes
- PTT_15080: hypothetical protein [K00287; EC 1.5.1.3]
- PTT_13570: hypothetical protein [K00288; EC 1.5.1.5, 3.5.4.9, 6.3.4.3]
- PTT_09291: hypothetical protein [K00560; EC 2.1.1.45]
- PTT_16353: hypothetical protein [K00600; EC 2.1.2.1]
- PTT_16479: hypothetical protein [K00600; EC 2.1.2.1]
- PTT_11617: hypothetical protein [K01930; EC 6.3.2.17]
- PTT_10067: hypothetical protein [K01934; EC 6.3.3.2]
- PTT_11314: hypothetical protein [K01934; EC 6.3.3.2]
- PTT_16022: hypothetical protein [K05665; EC 7.6.2.3]
- PTT_12717: hypothetical protein [K05681]
- PTT_18805: hypothetical protein [K05681]
- PTT_09481: hypothetical protein [K25004; EC 1.5.1.53]
- PTT_18113: hypothetical protein [K25004; EC 1.5.1.53]
